Coenzyme A biosynthesis in Halovibrio variabilis

Class: Cofactor biosynthesis. Proteins placed by automatic annotation (unreviewed entries).

Sub-pathway: CoA from (R)-pantothenate
Step 1 of 5: pantothenate kinase (EC 2.7.1.33). Genes: coaX (HVA01_15430, A0A511UMU5)
  (R)-pantothenate + ATP = (R)-4'-phosphopantothenate + ADP + H(+) [RHEA:16373]
Step 3 of 5: phosphopantothenoylcysteine decarboxylase (EC 4.1.1.36); phosphopantothenate--cysteine ligase (CTP) (EC 6.3.2.5). Genes: coaBC (HVA01_17800, A0A511UND4)
  N-[(R)-4-phosphopantothenoyl]-L-cysteine + H(+) = (R)-4'-phosphopantetheine + CO2 [RHEA:16793]
  (R)-4'-phosphopantothenate + L-cysteine + CTP = N-[(R)-4-phosphopantothenoyl]-L-cysteine + CMP + diphosphate + H(+) [RHEA:19397]
Step 4 of 5: pantetheine-phosphate adenylyltransferase (EC 2.7.7.3). Genes: coaD (HVA01_23620, A0A511UQ40)
  (R)-4'-phosphopantetheine + ATP + H(+) = 3'-dephospho-CoA + diphosphate [RHEA:19801]
Step 5 of 5: dephospho-CoA kinase (EC 2.7.1.24). Genes: coaE (HVA01_05250, A0A511UJX3)
  3'-dephospho-CoA + ATP = ADP + CoA + H(+) [RHEA:18245]
